Glutathione biosynthesis in Monosporascus ibericus

Class: Sulfur metabolism. Proteins placed by automatic annotation (unreviewed entries).

Sub-pathway: glutathione from L-cysteine and L-glutamate
Step 1 of 2: glutamate--cysteine ligase (EC 6.3.2.2). Genes: DL764_006735 (A0A4Q4T4C0)
  L-cysteine + L-glutamate + ATP = gamma-L-glutamyl-L-cysteine + ADP + phosphate + H(+) [RHEA:13285]
Step 2 of 2: glutathione synthase (EC 6.3.2.3). Genes: DL764_006666 (A0A4Q4T7L9)
  gamma-L-glutamyl-L-cysteine + glycine + ATP = glutathione + ADP + phosphate + H(+) [RHEA:13557]

Not placed at a step:
Other members. Genes: DL764_010000 (A0A4Q4SWC3)
